# RNA processing > RNA 5'-end capping > CBP80-CBP20 mRNA Cap-Binding complex (CBC) > component CBP80

Organism: Musa acuminata
Source: MapMan bin assignment (PLAZA 5.0)

Genes assigned to this bin (2):
- Ma05_g07740
- Ma05_g07750

Identifier: 16.1.3.1
Parent bin: RNA processing > RNA 5'-end capping > CBP80-CBP20 mRNA Cap-Binding complex (CBC)
